Pathway: Mitophagy - animal - Bactrocera dorsalis (oriental fruit fly)
KEGG pathway bdr04137
Organism: Bactrocera dorsalis (oriental fruit fly) (Eukaryotes > Animals > Insects > Diptera)
Projected from a reference pathway through KEGG orthologs, so not all of it need apply to this organism.
Class: Cellular Processes > Transport and catabolism

Interactions and regulation (reference wiring, genes placed by orthology)
- Key: -> activation, -| inhibition, => induced expression, =| repressed expression, --- binding, -+- dissociation, ..> indirect effect, -/- lost interaction, ... state change.
- Smurf -> the complex of RpL40/RpS27A + Marf group (Marf, Miro, Tom70, 105232871 [FKBP8]) (ubiquitination)
- 105222921 [MARCH5] -> the complex of RpL40/RpS27A + Marf group (ubiquitination)
- the complex of Tom40 + Tom70 + Tom20/125776468 [TOM20] + Tom7 -> 105233714 [SIAH1]; ari-1; Atg6
- the complex of Tom40 + Tom70 + Tom20/125776468 [TOM20] + Tom7 -> park (phosphorylation)
- ari-1 -> the complex of RpL40/RpS27A + Marf group (ubiquitination)
- 105233714 [SIAH1] -> the complex of RpL40/RpS27A + Marf group (ubiquitination)
- park -> the complex of RpL40/RpS27A + Marf group (ubiquitination)
- park -| Marf
- Marf --- Opa1
- HUWE1 -> the complex of RpL40/RpS27A + Marf group (ubiquitination)
- Mul1 -> the complex of RpL40/RpS27A + Marf group (ubiquitination)
- Usp8 -> park
- Usp30 -| Marf group
- CkIIalpha/CkIIbeta -| 105233579 [FUNDC1] (phosphorylation)
- 105233579 [FUNDC1] --- Atg8a
- Src64B -| 105233579 [FUNDC1] (phosphorylation)
- Pgam5 -| 105233579 [FUNDC1] (dephosphorylation)
- BNIP3 --- Atg8a
- eIF2alpha -> crc
- crc => park
- bsk -> Jra (phosphorylation)
- 105232871 [FKBP8] --- Atg8a
- Mul1 --- Atg8a
- 105222220 [SAM50] --- Atg8a
- Phb2 --- Atg8a
- 105231550 [MTX]/105224272 [MTX] --- Atg8a
- Rabex-5 -> Rab5
- the complex of Mon1 + Ccz1 -> Rab7
- Fis1 -> Tbc1d15-17
- Tbc1d15-17 -> Rab7

Genes
- Tom7 (105224557): mitochondrial import receptor subunit TOM7 homolog [K17771]
- Tom40 (105225557): mitochondrial import receptor subunit TOM40 homolog 1 [K11518]
- Tom20 (105233030): mitochondrial import receptor subunit TOM20 homolog [K17770]
- 125776468: mitochondrial import receptor subunit TOM20 homolog B-like [K17770]
- Tom70 (105223616): mitochondrial import receptor subunit TOM70 [K17768]
- park (105225264): E3 ubiquitin-protein ligase parkin isoform X1 [K04556; EC 2.3.2.31]
- 105222921: E3 ubiquitin-protein ligase MARCHF5 [K10660; EC 2.3.2.27]
- Smurf (105228176): E3 ubiquitin-protein ligase Smurf1 [K04678; EC 2.3.2.26]
- Mul1 (105228030): mitochondrial E3 ubiquitin protein ligase 1 [K15688; EC 2.3.2.27]
- HUWE1 (105233115): E3 ubiquitin-protein ligase HUWE1 [K10592; EC 2.3.2.26]
- 105233714: E3 ubiquitin-protein ligase sina [K04506; EC 2.3.2.27]
- ari-1 (105226152): E3 ubiquitin-protein ligase ariadne-1 [K11968; EC 2.3.2.31]
- Marf (105224925): transmembrane GTPase Marf isoform X1 [K06030; EC 3.6.5.-]
- Miro (105224632): mitochondrial Rho GTPase isoform X1 [K07870; EC 3.6.5.-]
- RpL40 (105230763): ubiquitin-60S ribosomal protein L40 [K02927]
- RpS27A (105230070): ubiquitin-40S ribosomal protein S27a [K02977]
- IKKepsilon (105225130): serine/threonine-protein kinase TBK1 [K05410; EC 2.7.11.10]
- Atg8a (105232160): gamma-aminobutyric acid receptor-associated protein [K08341]
- Atg6 (105227609): beclin-1-like protein [K08334]
- Usp8 (105229627): ubiquitin carboxyl-terminal hydrolase 8 isoform X1 [K11839; EC 3.4.19.12]
- Usp30 (105231833): ubiquitin carboxyl-terminal hydrolase 30 homolog [K11851; EC 3.4.19.12]
- Pgam5 (105231996): serine/threonine-protein phosphatase Pgam5, mitochondrial isoform X1 [K15637; EC 3.1.3.16]
- CkIIalpha (105225126): casein kinase II subunit alpha [K03097; EC 2.7.11.1]
- CkIIbeta (105224938): casein kinase II subunit beta isoform X1 [K03115]
- Src64B (105233513): tyrosine-protein kinase Src64B [K05704; EC 2.7.10.2]
- 105233579: FUN14 domain-containing protein 1 isoform X1 [K17986]
- BNIP3 (105227188): BCL2/adenovirus E1B 19 kDa protein-interacting protein 3 [K15464]
- 105232871: peptidyl-prolyl cis-trans isomerase FKBP8 isoform X1 [K09574; EC 5.2.1.8]
- 105222220: SAM50-like protein CG7639 [K07277]
- Phb2 (105234248): prohibitin-2 isoform X1 [K17081]
- 105231550: metaxin-1 homolog [K17776]
- 105224272: metaxin-2 isoform X1 [K17776]
- eIF2alpha (105233466): eukaryotic translation initiation factor 2 subunit 1 [K03237]
- crc (105224058): uncharacterized protein LOC105224058 isoform X1 [K04374]
- bsk (105229652): stress-activated protein kinase JNK [K04440; EC 2.7.11.24]
- Jra (105226243): transcription factor Jra [K04448]
- Ras85D (105229606): ras-like protein 1 [K07827]
- Ras64B (105231430): ras-like protein 2 [K07830]
- foxo (105234144): forkhead box protein O isoform X1 [K09408]
- Rabex-5 (105229021): rab5 GDP/GTP exchange factor isoform X1 [K20131]
- Rab5 (105231229): RAB5B, member RAS oncogene family [K07888, K07889]
- Mon1 (105231238): vacuolar fusion protein MON1 homolog A [K20195]
- Ccz1 (105223949): vacuolar fusion protein CCZ1 homolog [K27045]
- Rab7 (105232575): ras-related protein Rab-7a [K07897; EC 3.6.5.2]
- Tbc1d15-17 (105231572): TBC1 domain family member 15 isoform X1 [K20168]
- Fis1 (105233367): mitochondrial fission 1 protein isoform X1 [K17969]
- Atg9 (105233114): autophagy-related protein 9A isoform X1 [K17907]
- Opa1 (105225393): dynamin-like 120 kDa protein, mitochondrial isoform X1 [K17079; EC 3.6.5.5]
- TER94 (105230599): transitional endoplasmic reticulum ATPase TER94 [K13525]
